L-tryptophan degradation via kynurenine pathway in Luteimonas cucumeris

Class: Amino-acid degradation. Proteins placed by automatic annotation (unreviewed entries).

Sub-pathway: L-kynurenine from L-tryptophan
Step 1 of 2: tryptophan 2,3-dioxygenase (EC 1.13.11.11). Genes: kynA (IP90_02136, A0A562L5Y2)
  L-tryptophan + O2 = N-formyl-L-kynurenine [RHEA:24536]
